Organism: Amborella trichopoda
Source: MapMan bin assignment (PLAZA 5.0)

Genes assigned to this bin (4):
ATR0693G405, ATR0064G127, ATR0580G396, ATR0743G146

MapMan bin: Lipid metabolism > glycerolipid biosynthesis > phosphatidate > diacylglycerol kinase
Identifier: 5.2.1.4
Parent bin: Lipid metabolism > glycerolipid biosynthesis > phosphatidate
